MapMan bin: Solute transport > carrier-mediated transport > APC superfamily > AAAP family > amino acid transporter (ANT)
Species: Davidia involucrata
Database: MapMan bin assignment (PLAZA 5.0)
Identifier: 24.2.3.4.4
Parent bin: Solute transport > carrier-mediated transport > APC superfamily > AAAP family

Genes assigned to this bin (3):
- Dinv40196
- Dinv28317
- Dinv41872
